Pathway: O-Antigen repeat unit biosynthesis - Mixta theicola
KEGG pathway mthi00542
Organism: Mixta theicola (Prokaryotes > Bacteria > Enterobacteria > Mixta)
Projected from a reference pathway through KEGG orthologs, so not all of it need apply to this organism.
Class: Metabolism > Glycan biosynthesis and metabolism

[Genes]
- wecA_1 (C7M52_00931): Undecaprenyl-phosphate alpha-N-acetylglucosaminyl 1-phosphate transferase [K02851; EC 2.7.8.33, 2.7.8.35]
- wecA_2 (C7M52_03781): Undecaprenyl-phosphate alpha-N-acetylglucosaminyl 1-phosphate transferase [K02851; EC 2.7.8.33, 2.7.8.35]
